L-arginine biosynthesis in Leptonychotes weddellii

Class: Amino-acid biosynthesis. Proteins placed by automatic annotation (unreviewed entries).

Sub-pathway: L-arginine from L-ornithine and carbamoyl phosphate
Step 2 of 3: argininosuccinate synthase (EC 6.3.4.5). Genes: ASS1 (A0A2U3YRG4)
  L-citrulline + L-aspartate + ATP = 2-(N(omega)-L-arginino)succinate + AMP + diphosphate + H(+) [RHEA:10932]
Step 3 of 3: argininosuccinate lyase (EC 4.3.2.1). Genes: ASL (A0A2U3XEN3)
  2-(N(omega)-L-arginino)succinate = fumarate + L-arginine [RHEA:24020]

Not placed at a step:
Other members. Genes: LOC102741813 (A0A7F8RIQ6)
